NAD(+) biosynthesis in Helicobacter equorum

Class: Cofactor biosynthesis. Proteins placed by automatic annotation (unreviewed entries).

Sub-pathway: deamido-NAD(+) from nicotinate D-ribonucleotide
Step 1 of 1: nicotinate-nucleotide adenylyltransferase (EC 2.7.7.18). Genes: nadD (CQA54_05565, A0A3D8IPK3)
  nicotinate beta-D-ribonucleotide + ATP + H(+) = deamido-NAD(+) + diphosphate [RHEA:22860]

Sub-pathway: NAD(+) from deamido-NAD(+) (ammonia route)
Step 1 of 1: NAD(+) synthase (EC 6.3.1.5). Genes: CQA54_05970 (A0A3D8INV9)
  deamido-NAD(+) + NH4(+) + ATP = AMP + diphosphate + NAD(+) + H(+) [RHEA:21188]

Sub-pathway: iminoaspartate from L-aspartate (oxidase route)
Step 1 of 1: L-aspartate oxidase (EC 1.4.3.16). Genes: CQA54_06365 (A0A3D8IPP4)
  L-aspartate + O2 = iminosuccinate + H2O2 [RHEA:25876]

Not placed at a step:
Other members. Genes: CQA54_08330 (A0A3D8IML8), CQA54_03930 (A0A3D8IT44)
